External stimuli response > salinity > SOS (Salt Overly Sensitive) signalling pathway > SOS3-SOS2 signalling > calcium-dependent SOS2 activator (SOS3)
Olea europaea, MapMan bin assignment (PLAZA 5.0)

Identifier: 26.6.1.1.1
Parent bin: External stimuli response > salinity > SOS (Salt Overly Sensitive) signalling pathway > SOS3-SOS2 signalling

Genes assigned to this bin (2):
- Oeu037067.1
- Oeu037071.1
